Organism: Pisum sativum
Source: MapMan bin assignment (PLAZA 5.0)

Genes assigned to this bin (1):
- Psat2g021800

MapMan bin: RNA processing > RNA surveillance > mRNA deadenylation-dependent decay > XRN4-exoribonuclease cofactor (LARP1)
Identifier: 16.4.2.4
Parent bin: RNA processing > RNA surveillance > mRNA deadenylation-dependent decay
